MapMan bin: Cell cycle organisation > DNA replication > preinitiation
Species: Oryza alta
Database: MapMan bin assignment (PLAZA 5.0)
Identifier: 13.2.1
Parent bin: Cell cycle organisation > DNA replication
Child terms with annotated genes: Cell cycle organisation > DNA replication > preinitiation > origin recognition complex (12); Cell cycle organisation > DNA replication > preinitiation > MCM replicative DNA helicase complex (18); Cell cycle organisation > DNA replication > preinitiation > helicase auxiliary factor (CDT1) (5); Cell cycle organisation > DNA replication > preinitiation > helicase loading factor (CDC6) (2); Cell cycle organisation > DNA replication > preinitiation > DNA topoisomerase (TOP1) (2); Cell cycle organisation > DNA replication > preinitiation > DNA topoisomerase (TOP2) (2); Cell cycle organisation > DNA replication > preinitiation > chromatin stabilizing factor (TSK) (3)

Cell cycle organisation > DNA replication > preinitiation > origin recognition complex (12):
GWHGAZTO037270, GWHGAZTO045154, GWHGAZTO092672, GWHGAZTO060768, GWHGAZTO026785, GWHGAZTO008424, GWHGAZTO022476, GWHGAZTO076678, GWHGAZTO056761, GWHGAZTO086115, GWHGAZTO004425, GWHGAZTO000834

Cell cycle organisation > DNA replication > preinitiation > MCM replicative DNA helicase complex (18):
GWHGAZTO040069, GWHGAZTO003278, GWHGAZTO015446, GWHGAZTO021259, GWHGAZTO055415, GWHGAZTO082486, GWHGAZTO033447, GWHGAZTO054499, GWHGAZTO002996, GWHGAZTO053399, GWHGAZTO067363, GWHGAZTO011992, GWHGAZTO055627, GWHGAZTO084281, GWHGAZTO035361, GWHGAZTO058775, GWHGAZTO064034, GWHGAZTO041075

Cell cycle organisation > DNA replication > preinitiation > helicase auxiliary factor (CDT1) (5):
GWHGAZTO003589, GWHGAZTO009152, GWHGAZTO028131, GWHGAZTO061474, GWHGAZTO077962

Cell cycle organisation > DNA replication > preinitiation > helicase loading factor (CDC6) (2):
- GWHGAZTO058346
- GWHGAZTO006046

Cell cycle organisation > DNA replication > preinitiation > DNA topoisomerase (TOP1) (2):
- GWHGAZTO093601
- GWHGAZTO046757

Cell cycle organisation > DNA replication > preinitiation > DNA topoisomerase (TOP2) (2):
GWHGAZTO020273, GWHGAZTO071908

Cell cycle organisation > DNA replication > preinitiation > chromatin stabilizing factor (TSK) (3):
- GWHGAZTO021130
- GWHGAZTO021131
- GWHGAZTO072746
